CTP biosynthesis via de novo pathway in Heyndrickxia oleronia

Class: Pyrimidine metabolism. Proteins placed by automatic annotation (unreviewed entries).

Sub-pathway: UDP from UMP (UMPK route)
Step 1 of 1: UMP kinase (EC 2.7.4.22). Genes: pyrH (BWZ43_00070, A0A8E2IBP6)
  UMP + ATP = UDP + ADP [RHEA:24400]

Sub-pathway: CTP from UDP
Step 2 of 2: CTP synthase (glutamine hydrolyzing) (EC 6.3.4.2). Genes: pyrG (BWZ43_10795, A0A8E2I7W6)
  UTP + L-glutamine + ATP + H2O = CTP + L-glutamate + ADP + phosphate + 2 H(+) [RHEA:26426]
  UTP + NH4(+) + ATP = CTP + ADP + phosphate + 2 H(+) [RHEA:16597]
  L-glutamine + H2O = L-glutamate + NH4(+) [RHEA:15889]
